Organism: Ustilago hordei. Proteins placed by automatic annotation (unreviewed entries).

Sub-pathway: D-glyceraldehyde 3-phosphate and glycerone phosphate from D-glucose
Step 1 of 4: hexokinase (EC 2.7.1.1); glucokinase (EC 2.7.1.2). Genes: UHOR_03582 (I2FZE1)
  D-glucose + ATP = D-glucose 6-phosphate + ADP + H(+) [RHEA:17825]
  a D-hexose + ATP = a D-hexose 6-phosphate + ADP + H(+) [RHEA:22740]
Step 1 of 4: hexokinase (EC 2.7.1.1). Genes: UHOR_04843 (I2G0K0)
  a D-hexose + ATP = a D-hexose 6-phosphate + ADP + H(+) [RHEA:22740]
  D-fructose + ATP = D-fructose 6-phosphate + ADP + H(+) [RHEA:16125]
Step 2 of 4: glucose-6-phosphate isomerase (EC 5.3.1.9). Genes: pgi (UHOR_06069, I2FPK2)
  alpha-D-glucose 6-phosphate = beta-D-fructose 6-phosphate [RHEA:11816]
Step 3 of 4: 6-phosphofructokinase (EC 2.7.1.11). Genes: UHOR_04040 (I2G0N2)
  beta-D-fructose 6-phosphate + ATP = beta-D-fructose 1,6-bisphosphate + ADP + H(+) [RHEA:16109]
Step 4 of 4: fructose-bisphosphate aldolase (EC 4.1.2.13). Genes: UHOR_01039 (I2FW69)
  beta-D-fructose 1,6-bisphosphate = D-glyceraldehyde 3-phosphate + dihydroxyacetone phosphate [RHEA:14729]

Sub-pathway: D-glyceraldehyde 3-phosphate from glycerone phosphate
Step 1 of 1: triose-phosphate isomerase (EC 5.3.1.1). Genes: UHOR_05134 (I2FYM0), UHOR_04861 (I2G0L4)
  D-glyceraldehyde 3-phosphate = dihydroxyacetone phosphate [RHEA:18585]

Sub-pathway: pyruvate from D-glyceraldehyde 3-phosphate
Step 1 of 5: glyceraldehyde-3-phosphate dehydrogenase (phosphorylating) (EC 1.2.1.12); glyceraldehyde-3-phosphate dehydrogenase (NAD(P)(+)) (phosphorylating) (EC 1.2.1.59). Genes: GAPDH (A1XFF9), Gapd (UHOR_12743, I2FMF5)
  D-glyceraldehyde 3-phosphate + phosphate + NAD(+) = (2R)-3-phospho-glyceroyl phosphate + NADH + H(+) [RHEA:10300]
Step 3 of 5: phosphoglycerate mutase (2,3-diphosphoglycerate-dependent) (EC 5.4.2.11); phosphoglycerate mutase (2,3-diphosphoglycerate-independent) (EC 5.4.2.12). Genes: UHOR_08159 (I2FSC2)
  (2R)-2-phosphoglycerate = (2R)-3-phosphoglycerate [RHEA:15901]
Step 4 of 5: phosphopyruvate hydratase (EC 4.2.1.11). Genes: UHOR_05211 (I2G5L3)
  (2R)-2-phosphoglycerate = phosphoenolpyruvate + H2O [RHEA:10164]
Step 5 of 5: pyruvate kinase (EC 2.7.1.40). Genes: UHOR_00254 (I2G3Y3)
  pyruvate + ATP = phosphoenolpyruvate + ADP + H(+) [RHEA:18157]

Pathway: glycolysis (carbohydrate degradation) in Ustilago hordei.
